Isopentenyl diphosphate biosynthesis via DXP pathway in Clostridium manihotivorum

Class: Isoprenoid biosynthesis. Proteins placed by automatic annotation (unreviewed entries).

Sub-pathway: isopentenyl diphosphate from 1-deoxy-D-xylulose 5-phosphate
Step 1 of 6: 1-deoxy-D-xylulose-5-phosphate reductoisomerase (EC 1.1.1.267). Genes: dxr (C1I91_17075, A0A3R5TGY9)
  2-C-methyl-D-erythritol 4-phosphate + NADP(+) = 1-deoxy-D-xylulose 5-phosphate + NADPH + H(+) [RHEA:13717]
Step 2 of 6: 2-C-methyl-D-erythritol 4-phosphate cytidylyltransferase (EC 2.7.7.60). Genes: ispD (C1I91_03495, A0A3R5QR61)
  2-C-methyl-D-erythritol 4-phosphate + CTP + H(+) = 4-CDP-2-C-methyl-D-erythritol + diphosphate [RHEA:13429]
Step 3 of 6: 4-(cytidine 5'-diphospho)-2-C-methyl-D-erythritol kinase (EC 2.7.1.148). Genes: ispE (C1I91_07030, A0A410DQP3)
  4-CDP-2-C-methyl-D-erythritol + ATP = 4-CDP-2-C-methyl-D-erythritol 2-phosphate + ADP + H(+) [RHEA:18437]
Step 4 of 6: 2-C-methyl-D-erythritol 2,4-cyclodiphosphate synthase (EC 4.6.1.12). Genes: ispF (C1I91_04430, A0A3R5QRE2)
  4-CDP-2-C-methyl-D-erythritol 2-phosphate = 2-C-methyl-D-erythritol 2,4-cyclic diphosphate + CMP [RHEA:23864]
Step 5 of 6: (E)-4-hydroxy-3-methylbut-2-enyl-diphosphate synthase (flavodoxin) (EC 1.17.7.3). Genes: ispG (C1I91_17065, A0A3R5U6L5)
  (2E)-4-hydroxy-3-methylbut-2-enyl diphosphate + oxidized [flavodoxin] + H2O + 2 H(+) = 2-C-methyl-D-erythritol 2,4-cyclic diphosphate + reduced [flavodoxin] [RHEA:43604]
Step 6 of 6: 4-hydroxy-3-methylbut-2-enyl diphosphate reductase (EC 1.17.7.4). Genes: ispH (C1I91_13685, A0A3R5QU12)
  dimethylallyl diphosphate + 2 oxidized [2Fe-2S]-[ferredoxin] + H2O = (2E)-4-hydroxy-3-methylbut-2-enyl diphosphate + 2 reduced [2Fe-2S]-[ferredoxin] + 2 H(+) [RHEA:24825]
  isopentenyl diphosphate + 2 oxidized [2Fe-2S]-[ferredoxin] + H2O = (2E)-4-hydroxy-3-methylbut-2-enyl diphosphate + 2 reduced [2Fe-2S]-[ferredoxin] + 2 H(+) [RHEA:24488]
